MapMan bin: Redox homeostasis > controlled reactive oxygen generation
Species: Panicum hallii
Database: MapMan bin assignment (PLAZA 5.0)
Identifier: 10.1
Parent bin: Redox homeostasis
Child terms with annotated genes: Redox homeostasis > controlled reactive oxygen generation > NADPH-oxidase (Rboh) (9); Redox homeostasis > controlled reactive oxygen generation > xanthine dehydrogenase (1)

Redox homeostasis > controlled reactive oxygen generation > NADPH-oxidase (Rboh) (9):
Pahal.8G197400 Pahal.6G225500 Pahal.5G356600 Pahal.5G169600 Pahal.5G100800 Pahal.3G205200 Pahal.2G276000 Pahal.3G453500 Pahal.5G306600

Redox homeostasis > controlled reactive oxygen generation > xanthine dehydrogenase (1):
- Pahal.9G415300
